Nucleotide Metabolism in Spiroplasma citri R8 A2
Subsystem of EMBL GEMs Spiroplasma citri R8 A2, a genome-scale metabolic model of Spiroplasma citri R8 A2. It holds 4 reactions and 3 genes.
The model file names no subsystems; reactions are grouped by the subsystem or pathway that their identifiers have in BiGG, VMH, KEGG or MetaCyc, so a group may be only a fragment of its pathway.

1. Adenylate kinase (Inorganic triphosphate), EC 2.7.4.3
   AMP + Inorganic triphosphate <-> ADP + Diphosphate  (cytosol)
   Genes: SCITRI_RS01665

2. CMP deaminase, EC 3.5.4.12
   CMP + H+ + H2O -> Ammonium + UMP  (cytosol)

3. CTP synthase  NH3, EC 6.3.4.2
   ATP + Ammonium + UTP -> ADP + CTP + 2 H+ + Phosphate  (cytosol)
   Genes: SCITRI_RS01265

4. 5-Methylcytosine aminohydrolase, EC 3.5.4.1
   H+ + H2O + 5-Methylcytosine <-> Ammonium + Thymine  (cytosol)
   Genes: SCITRI_RS00035